Cell cycle organisation > DNA replication > elongation
Triticum aestivum, MapMan bin assignment (PLAZA 5.0)

Identifier: 13.2.3
Parent bin: Cell cycle organisation > DNA replication
Child terms with annotated genes: Cell cycle organisation > DNA replication > elongation > DNA polymerase alpha complex (15); Cell cycle organisation > DNA replication > elongation > DNA polymerase delta complex (18); Cell cycle organisation > DNA replication > elongation > DNA polymerase epsilon complex (9); Cell cycle organisation > DNA replication > elongation > DNA-tracking platform (21); Cell cycle organisation > DNA replication > elongation > single-stranded-DNA binding RPA complex (34)

Cell cycle organisation > DNA replication > elongation > DNA polymerase alpha complex (15):
LOC123045303, LOC123052974, LOC123053140, LOC123062733, LOC123062734, LOC123071555, LOC123071556, LOC123079889, LOC123079890, LOC123129425, LOC123148975, LOC123160252, LOC123167329, LOC123181755, LOC123189051

Cell cycle organisation > DNA replication > elongation > DNA polymerase delta complex (18):
LOC123125017 LOC123105753 LOC123140641 LOC123096285 LOC123126289 LOC123086692 LOC123060609 LOC123124715 LOC123124400 LOC123063507 LOC123098837 LOC123112740 LOC123069162 TraesCS5A03G0748500 TraesCS5D03G0709700 LOC123182664 LOC123050158 LOC123093569

Cell cycle organisation > DNA replication > elongation > DNA polymerase epsilon complex (9):
LOC123068998 LOC123095584 LOC123077528 LOC123087399 LOC123078194 LOC123060456 LOC123042280 LOC123090519 LOC123180924

Cell cycle organisation > DNA replication > elongation > DNA-tracking platform (21):
- LOC123045996 (proliferating cell nuclear antigen)
- LOC123046277 (replication factor C subunit 4)
- LOC123053869 (proliferating cell nuclear antigen)
- LOC123054412 (replication factor C subunit 3)
- LOC123102840 (replication factor C subunit 2)
- LOC123105353 (replication factor C subunit 5)
- LOC123111058 (replication factor C subunit 2)
- LOC123113618 (replication factor C subunit 5)
- LOC123120069 (replication factor C subunit 2)
- LOC123123140 (replication factor C subunit 5)
- LOC123128495 (replication factor C subunit 3)
- LOC123128871 (proliferating cell nuclear antigen)
- LOC123138373 (replication factor C subunit 3)
- LOC123139393 (proliferating cell nuclear antigen)
- LOC123145624 (replication factor C subunit 3)
- LOC123146016 (proliferating cell nuclear antigen)
- LOC123148292 (replication factor C subunit 1)
- LOC123162978 (replication factor C subunit 1)
- LOC123170123 (replication factor C subunit 1)
- LOC123189740 (proliferating cell nuclear antigen)
- LOC123190036 (replication factor C subunit 4)

Cell cycle organisation > DNA replication > elongation > single-stranded-DNA binding RPA complex (34):
LOC123085080 LOC123144900 LOC123186983 LOC123172141 LOC123180384 LOC123166553 LOC123078093 LOC123154004 LOC123145722 LOC123160301 LOC123078038 LOC123190781 LOC123127691 LOC123128602 LOC123147332 LOC123140070 LOC123137578 LOC123111083 LOC123180482 LOC123069607 LOC123086684 LOC123138475 ROR1 LOC123146332 LOC123092976
LOC123098249 LOC123060954 LOC123069552 LOC123129156 LOC123061021 LOC123154325 LOC123104475 LOC123038775 TraesCS2A03G0447800
